Lipids in Hyphomonas johnsonii MHS 2
Subsystem of EMBL GEMs Hyphomonas johnsonii MHS 2, a genome-scale metabolic model of Hyphomonas johnsonii MHS 2. It holds 5 reactions and 2 genes.
The model file names no subsystems; reactions are grouped by the subsystem or pathway that their identifiers have in BiGG, VMH, KEGG or MetaCyc, so a group may be only a fragment of its pathway.

1. Acetyl CoA C acyltransferase  decanoyl CoA, EC 2.3.1.16
   Acetyl-CoA + Decanoyl CoA <=> 3-Oxododecanoyl-CoA + CoA  (cytosol)
   Genes: WP_035612680.1

2. Acetyl CoA C acyltransferase  dodecanoyl CoA
   Acetyl-CoA + Dodecanoyl CoA n C120CoA <=> 3-Oxotetradecanoyl-CoA + CoA  (cytosol)
   Genes: WP_035612680.1

3. Acyl CoA dehydrogenase  2 methylbutnoyl CoA, EC 1.3.99.2
   O2 + 2 2-Methylbutanoyl-CoA => 2 H2O + 2 Trans-2-Methylbut-2-enoyl-CoA  (cytosol)
   Genes: WP_035618316.1

4. Acyl CoA dehydrogenase  decanoyl CoA, EC 1.1.1, 1.3.99.3
   NAD+ + Decanoyl CoA <=> Trans-Dec-2-enoyl-CoA + H+ + NADH  (cytosol)
   Genes: WP_035618316.1

5. Acyl CoA dehydrogenase  dodecanoyl CoA
   NAD+ + Dodecanoyl CoA n C120CoA <=> H+ + NADH + Trans Dodec 2 enoyl CoA  (cytosol)
   Genes: WP_035618316.1